1414721.49 (emmamglass/ProbioticsAndWomensHealth): genome-scale metabolic model of Faecalispora jeddahensis
File 1414721.49.sbml in the GitHub repository emmamglass/ProbioticsAndWomensHealth.

The model has 269 reactions, 276 metabolites and 1 genes. Metabolites by compartment: cytosol 220, extracellular 56.
The model file names no subsystems; reactions are grouped by the subsystem or pathway that their identifiers have in BiGG, VMH, KEGG or MetaCyc, so a group may be only a fragment of its pathway.

Subsystems (reactions, genes):
- Reactions with no subsystem: 68, 0
- Exchange and demand reactions: 57, 0
- Transport: 51, 0
- Pyrimidine metabolism: 14, 0
- Cysteine and methionine metabolism: 6, 1
- Pantothenate and CoA biosynthesis: 5, 0
- Arginine and proline metabolism: 3, 0
- Lysine degradation: 3, 0
- ginsenosides biosynthesis: 3, 0
- Purine metabolism: 3, 0
- Tyrosine metabolism: 3, 0
- Lysine biosynthesis: 3, 0
- archaetidylserine and archaetidylethanolamine biosynthesis: 2, 0
- pyoverdine I biosynthesis: 2, 0
- Riboflavin metabolism: 2, 0
- Sulfur metabolism: 2, 0
- Glycine, serine and threonine metabolism: 2, 0
- superpathway of pyrimidine deoxyribonucleotides de novo biosynthesis (E. coli): 2, 0
- nitrogen fixation II (flavodoxin): 2, 0
- Alanine, aspartate and glutamate metabolism: 2, 0
- capsaicin biosynthesis: 2, 0
- Glycolysis / Gluconeogenesis: 2, 0
- Glycerophospholipid metabolism: 2, 0
- Nicotinate and nicotinamide metabolism: 2, 0
- iron reduction and absorption: 1, 0
- nitrite-dependent anaerobic methane oxidation: 1, 0
- Bisphenol degradation: 1, 0
- glycerol degradation I: 1, 0
- L-valine degradation I: 1, 0
- nitrate reduction I (denitrification): 1, 0
- hydrogen production I: 1, 0
- Tryptophan metabolism: 1, 0
- L-methionine biosynthesis IV (archaea): 1, 0
- Fructose and mannose metabolism: 1, 0
- Glycerolipid metabolism: 1, 0
- L-proline biosynthesis II (from arginine): 1, 0
- superpathway of purine nucleotides de novo biosynthesis II: 1, 0
- L-lysine degradation XI (mammalian): 1, 0
- Fatty Acid Degradation: 1, 0
- L-lysine degradation IX: 1, 0
- formaldehyde assimilation I (serine pathway): 1, 0
- Propanoate metabolism: 1, 0
- L-lysine fermentation to acetate and butanoate: 1, 0
- superpathway of phospholipid biosynthesis I (bacteria): 1, 0
- 4-aminophenol degradation: 1, 0
- pyruvate fermentation to butanoate: 1, 0
- Valine, leucine and isoleucine biosynthesis: 1, 0
- C4 photosynthetic carbon assimilation cycle, NAD-ME type: 1, 0
- 1,3-propanediol biosynthesis (engineered): 1, 0
- Glyoxylate and dicarboxylate metabolism: 1, 0

Biomass reaction Biomass Reaction: 0.4 Protein biosynthesis + 0.15 RNA transcription + 0.05 DNA replication + 0.05 Lipid + 0.2 Cofactor Pool + 20 H2O + 20 ATP => Biomass + 20 ADP + 20 Phosphate